Organism: Pseudomonas jilinensis. Proteins placed by automatic annotation (unreviewed entries).

Sub-pathway: CDP-diacylglycerol from sn-glycerol 3-phosphate
Step 1 of 3: glycerol-3-phosphate 1-O-acyltransferase (EC 2.3.1.15). Genes: plsB (C2846_06685, A0A396RYV0)
  sn-glycerol 3-phosphate + an acyl-CoA = a 1-acyl-sn-glycero-3-phosphate + CoA [RHEA:15325]
Step 3 of 3: phosphatidate cytidylyltransferase (EC 2.7.7.41). Genes: C2846_06790 (A0A396RYC5), C2846_04400 (A0A396S0W9)
  a 1,2-diacyl-sn-glycero-3-phosphate + CTP + H(+) = a CDP-1,2-diacyl-sn-glycerol + diphosphate [RHEA:16229]

Pathway: CDP-diacylglycerol biosynthesis (phospholipid metabolism) in Pseudomonas jilinensis.
